Regulon: Zpz_sc01107.1.g00210.1.sm.mk targets (part 10 of 14)
Species: Zoysia pacifica
Database: PlantRegMap

Genes with the motif in their promoter, continued:
Zpz_sc01766.1.g00010.1.am.mk Zpz_sc01766.1.g00020.1.sm.mk Zpz_sc01769.1.g00010.1.am.mk Zpz_sc01770.1.g00030.1.sm.mk Zpz_sc01770.1.g00070.1.am.mk Zpz_sc01770.1.g00100.1.sm.mk Zpz_sc01770.1.g00110.1.sm.mkhc Zpz_sc01770.1.g00130.1.sm.mkhc Zpz_sc01770.1.g00140.1.sm.mk Zpz_sc01771.1.g00050.1.sm.mkhc Zpz_sc01771.1.g00080.1.sm.mk Zpz_sc01771.1.g00110.1.sm.mkhc Zpz_sc01771.1.g00120.1.sm.mkhc Zpz_sc01772.1.g00020.1.sm.mkhc Zpz_sc01773.1.g00110.1.sm.mk Zpz_sc01773.1.g00160.1.es.mkhc Zpz_sc01774.1.g00020.1.sm.mkhc Zpz_sc01774.1.g00090.1.am.mk Zpz_sc01774.1.g00100.1.am.mk Zpz_sc01775.1.g00020.1.am.mk Zpz_sc01775.1.g00030.1.am.mk Zpz_sc01775.1.g00100.1.sm.mk Zpz_sc01776.1.g00040.1.sm.mk Zpz_sc01776.1.g00050.1.sm.mkhc Zpz_sc01776.1.g00060.1.sm.mkhc
Zpz_sc01777.1.g00010.1.am.mk Zpz_sc01777.1.g00040.1.am.mk Zpz_sc01778.1.g00020.1.am.mk Zpz_sc01778.1.g00050.1.am.mk Zpz_sc01778.1.g00100.1.sm.mk Zpz_sc01779.1.g00030.1.am.mk Zpz_sc01779.1.g00090.1.am.mkhc Zpz_sc01779.1.g00140.1.sm.mkhc Zpz_sc01780.1.g00030.1.sm.mkhc Zpz_sc01781.1.g00010.1.sm.mk Zpz_sc01781.1.g00050.1.am.mkhc Zpz_sc01782.1.g00070.1.am.mk Zpz_sc01783.1.g00080.1.sm.mkhc Zpz_sc01783.1.g00090.1.sm.mk Zpz_sc01784.1.g00070.1.sm.mk Zpz_sc01784.1.g00100.1.sm.mkhc Zpz_sc01785.1.g00050.1.am.mk Zpz_sc01785.1.g00120.1.sm.mkhc Zpz_sc01785.1.g00130.1.sm.mkhc Zpz_sc01785.1.g00160.1.am.mk Zpz_sc01786.1.g00070.1.am.mk Zpz_sc01789.1.g00030.1.sm.mkhc Zpz_sc01789.1.g00050.1.sm.mk Zpz_sc01789.1.g00100.1.sm.mkhc Zpz_sc01789.1.g00120.1.sm.mk
Zpz_sc01789.1.g00140.1.am.mk Zpz_sc01790.1.g00020.1.sm.mkhc Zpz_sc01790.1.g00040.1.am.mk Zpz_sc01790.1.g00100.1.am.mk Zpz_sc01790.1.g00110.1.am.mk Zpz_sc01790.1.g00160.1.sm.mkhc Zpz_sc01792.1.g00050.1.sm.mk Zpz_sc01793.1.g00060.1.sm.mkhc Zpz_sc01793.1.g00110.1.am.mk Zpz_sc01793.1.g00170.1.am.mkhc Zpz_sc01794.1.g00090.1.sm.mk Zpz_sc01795.1.g00020.1.sm.mk Zpz_sc01795.1.g00050.1.am.mk Zpz_sc01795.1.g00160.1.sm.mk Zpz_sc01796.1.g00080.1.sm.mk Zpz_sc01796.1.g00100.1.sm.mkhc Zpz_sc01796.1.g00130.1.sm.mkhc Zpz_sc01796.1.g00140.1.sm.mkhc Zpz_sc01797.1.g00030.1.am.mk Zpz_sc01797.1.g00060.1.am.mk Zpz_sc01797.1.g00070.1.am.mk Zpz_sc01798.1.g00020.1.sm.mk Zpz_sc01799.1.g00040.1.am.mk Zpz_sc01799.1.g00080.1.am.mk Zpz_sc01800.1.g00010.1.sm.mk
Zpz_sc01800.1.g00040.1.sm.mkhc Zpz_sc01801.1.g00010.1.sm.mkhc Zpz_sc01801.1.g00020.1.sm.mk Zpz_sc01801.1.g00040.1.sm.mkhc Zpz_sc01801.1.g00090.1.am.mkhc Zpz_sc01802.1.g00010.1.sm.mk Zpz_sc01802.1.g00050.1.am.mk Zpz_sc01802.1.g00070.1.am.mkhc Zpz_sc01803.1.g00060.1.sm.mkhc Zpz_sc01803.1.g00150.1.sm.mk Zpz_sc01804.1.g00050.1.sm.mkhc Zpz_sc01805.1.g00020.1.sm.mkhc Zpz_sc01805.1.g00040.1.sm.mk Zpz_sc01807.1.g00070.1.sm.mk Zpz_sc01807.1.g00080.1.sm.mk Zpz_sc01807.1.g00100.1.sm.mkhc Zpz_sc01807.1.g00150.1.sm.mkhc Zpz_sc01808.1.g00040.1.es.mkhc Zpz_sc01808.1.g00070.1.sm.mkhc Zpz_sc01808.1.g00080.1.am.mk Zpz_sc01808.1.g00100.1.sm.mkhc Zpz_sc01809.1.g00080.1.am.mk Zpz_sc01809.1.g00090.1.am.mk Zpz_sc01809.1.g00120.1.sm.mkhc Zpz_sc01809.1.g00150.1.sm.mk
Zpz_sc01810.1.g00040.1.am.mk Zpz_sc01810.1.g00050.1.am.mkhc Zpz_sc01811.1.g00110.1.sm.mk Zpz_sc01812.1.g00030.1.am.mk Zpz_sc01812.1.g00040.1.am.mkhc Zpz_sc01812.1.g00060.1.am.mkhc Zpz_sc01814.1.g00070.1.am.mk Zpz_sc01815.1.g00110.1.sm.mkhc Zpz_sc01815.1.g00120.1.sm.mk Zpz_sc01816.1.g00010.1.am.mk Zpz_sc01816.1.g00040.1.sm.mkhc Zpz_sc01816.1.g00050.1.am.mk Zpz_sc01817.1.g00030.1.am.mk Zpz_sc01818.1.g00010.1.am.mk Zpz_sc01818.1.g00020.1.am.mk Zpz_sc01819.1.g00050.1.sm.mkhc Zpz_sc01820.1.g00020.1.sm.mk Zpz_sc01820.1.g00060.1.am.mk Zpz_sc01820.1.g00070.1.sm.mk Zpz_sc01821.1.g00030.1.sm.mkhc Zpz_sc01822.1.g00010.1.am.mk Zpz_sc01822.1.g00080.1.sm.mkhc Zpz_sc01823.1.g00040.1.sm.mkhc Zpz_sc01824.1.g00040.1.am.mk Zpz_sc01824.1.g00070.1.sm.mk
Zpz_sc01824.1.g00130.1.sm.mkhc Zpz_sc01824.1.g00140.1.sm.mk Zpz_sc01825.1.g00040.1.sm.mkhc Zpz_sc01825.1.g00080.1.sm.mk Zpz_sc01825.1.g00090.1.sm.mkhc Zpz_sc01826.1.g00010.1.sm.mkhc Zpz_sc01826.1.g00020.1.am.mk Zpz_sc01826.1.g00050.1.sm.mkhc Zpz_sc01827.1.g00040.1.am.mk Zpz_sc01827.1.g00090.1.sm.mkhc Zpz_sc01827.1.g00100.1.am.mk Zpz_sc01827.1.g00110.1.am.mk Zpz_sc01827.1.g00120.1.sm.mk Zpz_sc01827.1.g00150.1.sm.mkhc Zpz_sc01828.1.g00060.1.sm.mkhc Zpz_sc01828.1.g00140.1.am.mk Zpz_sc01829.1.g00070.1.sm.mkhc Zpz_sc01830.1.g00060.1.am.mk Zpz_sc01831.1.g00060.1.sm.mkhc Zpz_sc01833.1.g00020.1.sm.mkhc Zpz_sc01834.1.g00100.1.sm.mk Zpz_sc01837.1.g00020.1.am.mk Zpz_sc01838.1.g00080.1.am.mk Zpz_sc01838.1.g00100.1.sm.mkhc Zpz_sc01841.1.g00020.1.am.mk
Zpz_sc01841.1.g00040.1.sm.mkhc Zpz_sc01841.1.g00070.1.sm.mk Zpz_sc01841.1.g00080.1.sm.mkhc Zpz_sc01841.1.g00120.1.am.mkhc Zpz_sc01842.1.g00050.1.sm.mk Zpz_sc01842.1.g00060.1.am.mkhc Zpz_sc01842.1.g00080.1.sm.mk Zpz_sc01843.1.g00010.1.am.mk Zpz_sc01843.1.g00060.1.am.mkhc Zpz_sc01843.1.g00120.1.sm.mkhc Zpz_sc01844.1.g00020.1.am.mk Zpz_sc01844.1.g00030.1.am.mk Zpz_sc01844.1.g00040.1.am.mkhc Zpz_sc01845.1.g00020.1.sm.mk Zpz_sc01845.1.g00050.1.am.mk Zpz_sc01845.1.g00060.1.sm.mkhc Zpz_sc01847.1.g00100.1.am.mk Zpz_sc01847.1.g00120.1.sm.mk Zpz_sc01849.1.g00010.1.am.mk Zpz_sc01849.1.g00090.1.sm.mkhc Zpz_sc01850.1.g00040.1.am.mk Zpz_sc01850.1.g00130.1.sm.mkhc Zpz_sc01850.1.g00180.1.sm.mk Zpz_sc01852.1.g00050.1.am.mkhc Zpz_sc01852.1.g00060.1.sm.mk
Zpz_sc01852.1.g00070.1.am.mk Zpz_sc01853.1.g00050.1.am.mk Zpz_sc01853.1.g00080.1.sm.mk Zpz_sc01853.1.g00090.1.am.mk Zpz_sc01855.1.g00060.1.sm.mkhc Zpz_sc01855.1.g00080.1.am.mk Zpz_sc01855.1.g00140.1.sm.mk Zpz_sc01856.1.g00040.1.sm.mkhc Zpz_sc01856.1.g00060.1.am.mk Zpz_sc01857.1.g00080.1.sm.mk Zpz_sc01857.1.g00090.1.sm.mkhc Zpz_sc01858.1.g00010.1.am.mk Zpz_sc01858.1.g00030.1.sm.mkhc Zpz_sc01859.1.g00070.1.sm.mk Zpz_sc01860.1.g00020.1.sm.mkhc Zpz_sc01860.1.g00100.1.sm.mkhc Zpz_sc01860.1.g00110.1.sm.mk Zpz_sc01860.1.g00130.1.am.mk Zpz_sc01860.1.g00140.1.am.mk Zpz_sc01861.1.g00090.1.am.mk Zpz_sc01861.1.g00130.1.am.mk Zpz_sc01861.1.g00160.1.am.mk Zpz_sc01862.1.g00030.1.sm.mk Zpz_sc01862.1.g00050.1.sm.mkhc Zpz_sc01862.1.g00070.1.sm.mkhc
Zpz_sc01862.1.g00140.1.am.mk Zpz_sc01862.1.g00160.1.am.mk Zpz_sc01862.1.g00170.1.am.mkhc Zpz_sc01864.1.g00020.1.am.mk Zpz_sc01864.1.g00040.1.sm.mkhc Zpz_sc01864.1.g00060.1.am.mk Zpz_sc01865.1.g00010.1.am.mk Zpz_sc01865.1.g00020.1.am.mk Zpz_sc01866.1.g00010.1.sm.mkhc Zpz_sc01869.1.g00040.1.sm.mk Zpz_sc01869.1.g00050.1.sm.mk Zpz_sc01870.1.g00040.1.sm.mkhc Zpz_sc01870.1.g00050.1.am.mk Zpz_sc01870.1.g00080.1.sm.mkhc Zpz_sc01870.1.g00090.1.sm.mkhc Zpz_sc01870.1.g00130.1.am.mk Zpz_sc01871.1.g00040.1.sm.mk Zpz_sc01871.1.g00050.1.sm.mkhc Zpz_sc01871.1.g00060.1.am.mk Zpz_sc01871.1.g00070.1.sm.mkhc Zpz_sc01871.1.g00090.1.am.mk Zpz_sc01871.1.g00110.1.sm.mkhc Zpz_sc01871.1.g00120.1.sm.mkhc Zpz_sc01871.1.g00130.1.am.mkhc Zpz_sc01871.1.g00140.1.am.mk
Zpz_sc01871.1.g00160.1.sm.mkhc Zpz_sc01872.1.g00120.1.am.mkhc Zpz_sc01878.1.g00020.1.sm.mkhc Zpz_sc01879.1.g00010.1.am.mk Zpz_sc01879.1.g00070.1.sm.mk Zpz_sc01879.1.g00130.1.sm.mk Zpz_sc01879.1.g00150.1.sm.mk Zpz_sc01879.1.g00180.1.sm.mkhc Zpz_sc01880.1.g00050.1.am.mk Zpz_sc01880.1.g00090.1.sm.mk Zpz_sc01881.1.g00030.1.am.mkhc Zpz_sc01882.1.g00050.1.am.mkhc Zpz_sc01882.1.g00090.1.am.mkhc Zpz_sc01882.1.g00100.1.sm.mkhc Zpz_sc01883.1.g00040.1.sm.mk Zpz_sc01884.1.g00010.1.am.mk Zpz_sc01884.1.g00160.1.am.mk Zpz_sc01885.1.g00010.1.sm.mk Zpz_sc01885.1.g00020.1.sm.mkhc Zpz_sc01885.1.g00030.1.sm.mkhc Zpz_sc01885.1.g00040.1.sm.mkhc Zpz_sc01885.1.g00050.1.sm.mkhc Zpz_sc01885.1.g00090.1.am.mk Zpz_sc01885.1.g00100.1.am.mk Zpz_sc01885.1.g00140.1.sm.mkhc
Zpz_sc01886.1.g00100.1.sm.mk Zpz_sc01886.1.g00110.1.am.mk Zpz_sc01886.1.g00120.1.am.mk Zpz_sc01886.1.g00130.1.sm.mk Zpz_sc01888.1.g00100.1.am.mk Zpz_sc01890.1.g00030.1.am.mk Zpz_sc01890.1.g00040.1.sm.mkhc Zpz_sc01891.1.g00030.1.sm.mk Zpz_sc01891.1.g00100.1.am.mk Zpz_sc01891.1.g00120.1.am.mk Zpz_sc01893.1.g00130.1.sm.mkhc Zpz_sc01893.1.g00140.1.am.mk Zpz_sc01893.1.g00160.1.am.mk Zpz_sc01893.1.g00170.1.sm.mk Zpz_sc01893.1.g00180.1.am.mk Zpz_sc01894.1.g00020.1.sm.mk Zpz_sc01894.1.g00030.1.sm.mk Zpz_sc01894.1.g00080.1.am.mk Zpz_sc01894.1.g00110.1.am.mk Zpz_sc01894.1.g00120.1.am.mk Zpz_sc01894.1.g00130.1.am.mk Zpz_sc01894.1.g00140.1.am.mk Zpz_sc01894.1.g00170.1.sm.mkhc Zpz_sc01895.1.g00020.1.am.mk Zpz_sc01895.1.g00030.1.am.mk
Zpz_sc01895.1.g00040.1.am.mk Zpz_sc01896.1.g00030.1.sm.mk Zpz_sc01897.1.g00020.1.am.mk Zpz_sc01897.1.g00050.1.sm.mk Zpz_sc01899.1.g00010.1.am.mk Zpz_sc01900.1.g00050.1.am.mkhc Zpz_sc01900.1.g00060.1.am.mkhc Zpz_sc01900.1.g00090.1.am.mk Zpz_sc01900.1.g00100.1.am.mk Zpz_sc01900.1.g00150.1.sm.mk Zpz_sc01900.1.g00200.1.sm.mk Zpz_sc01901.1.g00110.1.sm.mkhc Zpz_sc01901.1.g00170.1.sm.mkhc Zpz_sc01902.1.g00010.1.am.mk Zpz_sc01902.1.g00020.1.sm.mkhc Zpz_sc01902.1.g00050.1.sm.mkhc Zpz_sc01902.1.g00070.1.sm.mk Zpz_sc01903.1.g00010.1.am.mk Zpz_sc01903.1.g00040.1.am.mk Zpz_sc01903.1.g00070.1.am.mk Zpz_sc01904.1.g00020.1.am.mkhc Zpz_sc01906.1.g00070.1.am.mk Zpz_sc01906.1.g00100.1.am.mk Zpz_sc01907.1.g00020.1.sm.mk Zpz_sc01907.1.g00030.1.am.mkhc
Zpz_sc01907.1.g00040.1.am.mk Zpz_sc01908.1.g00040.1.am.mk Zpz_sc01912.1.g00060.1.sm.mkhc Zpz_sc01912.1.g00080.1.sm.mkhc Zpz_sc01912.1.g00090.1.sm.mk Zpz_sc01913.1.g00040.1.sm.mkhc Zpz_sc01913.1.g00110.1.sm.mkhc Zpz_sc01913.1.g00120.1.am.mk Zpz_sc01914.1.g00100.1.sm.mk Zpz_sc01914.1.g00110.1.am.mk Zpz_sc01915.1.g00010.1.sm.mkhc Zpz_sc01915.1.g00160.1.sm.mk Zpz_sc01916.1.g00010.1.sm.mk Zpz_sc01916.1.g00100.1.sm.mkhc Zpz_sc01916.1.g00110.1.sm.mk Zpz_sc01916.1.g00120.1.sm.mk Zpz_sc01916.1.g00140.1.sm.mkhc Zpz_sc01918.1.g00030.1.sm.mkhc Zpz_sc01919.1.g00060.1.sm.mkhc Zpz_sc01919.1.g00070.1.sm.mkhc Zpz_sc01919.1.g00090.1.am.mk Zpz_sc01919.1.g00100.1.sm.mk Zpz_sc01919.1.g00160.1.am.mk Zpz_sc01919.1.g00180.1.sm.mk Zpz_sc01919.1.g00190.1.sm.mkhc
Zpz_sc01919.1.g00220.1.am.mk Zpz_sc01920.1.g00010.1.am.mk Zpz_sc01920.1.g00040.1.sm.mk Zpz_sc01921.1.g00080.1.sm.mkhc Zpz_sc01921.1.g00090.1.sm.mkhc Zpz_sc01923.1.g00050.1.am.mk Zpz_sc01923.1.g00100.1.am.mk Zpz_sc01924.1.g00040.1.sm.mk Zpz_sc01925.1.g00080.1.sm.mkhc Zpz_sc01926.1.g00050.1.am.mk Zpz_sc01926.1.g00060.1.am.mk Zpz_sc01926.1.g00110.1.sm.mkhc Zpz_sc01927.1.g00010.1.am.mk Zpz_sc01928.1.g00010.1.sm.mk Zpz_sc01928.1.g00040.1.sm.mkhc Zpz_sc01928.1.g00090.1.am.mk Zpz_sc01929.1.g00020.1.am.mk Zpz_sc01930.1.g00040.1.sm.mk Zpz_sc01930.1.g00050.1.sm.mk Zpz_sc01930.1.g00090.1.sm.mk Zpz_sc01930.1.g00120.1.am.mk Zpz_sc01930.1.g00170.1.sm.mk Zpz_sc01930.1.g00210.1.am.mk Zpz_sc01931.1.g00040.1.sm.mkhc Zpz_sc01932.1.g00020.1.am.mk
Zpz_sc01932.1.g00080.1.sm.mkhc Zpz_sc01933.1.g00010.1.am.mk Zpz_sc01935.1.g00010.1.am.mk Zpz_sc01937.1.g00090.1.sm.mk Zpz_sc01937.1.g00150.1.sm.mkhc Zpz_sc01938.1.g00050.1.sm.mkhc Zpz_sc01938.1.g00090.1.am.mkhc Zpz_sc01939.1.g00060.1.am.mk Zpz_sc01941.1.g00100.1.sm.mk Zpz_sc01944.1.g00030.1.sm.mkhc Zpz_sc01944.1.g00040.1.sm.mk Zpz_sc01944.1.g00050.1.sm.mkhc Zpz_sc01944.1.g00060.1.sm.mk Zpz_sc01945.1.g00030.1.sm.mk Zpz_sc01945.1.g00040.1.sm.mkhc Zpz_sc01946.1.g00080.1.sm.mk Zpz_sc01947.1.g00060.1.sm.mkhc Zpz_sc01947.1.g00070.1.sm.mkhc Zpz_sc01948.1.g00010.1.sm.mk Zpz_sc01948.1.g00040.1.sm.mk Zpz_sc01948.1.g00050.1.sm.mkhc Zpz_sc01948.1.g00080.1.sm.mkhc Zpz_sc01948.1.g00100.1.sm.mkhc Zpz_sc01948.1.g00120.1.am.mk Zpz_sc01948.1.g00130.1.am.mkhc
Zpz_sc01949.1.g00050.1.am.mkhc Zpz_sc01951.1.g00040.1.sm.mkhc Zpz_sc01951.1.g00050.1.am.mk Zpz_sc01951.1.g00060.1.am.mk Zpz_sc01951.1.g00090.1.sm.mk Zpz_sc01952.1.g00140.1.am.mk Zpz_sc01953.1.g00030.1.sm.mkhc Zpz_sc01954.1.g00070.1.am.mkhc Zpz_sc01955.1.g00010.1.am.mk Zpz_sc01955.1.g00080.1.am.mk Zpz_sc01957.1.g00030.1.sm.mkhc Zpz_sc01957.1.g00040.1.sm.mk Zpz_sc01957.1.g00050.1.sm.mk Zpz_sc01957.1.g00100.1.sm.mkhc Zpz_sc01959.1.g00040.1.am.mk Zpz_sc01959.1.g00100.1.am.mk Zpz_sc01959.1.g00120.1.am.mk Zpz_sc01959.1.g00130.1.am.mk Zpz_sc01960.1.g00010.1.sm.mkhc Zpz_sc01962.1.g00060.1.sm.mk Zpz_sc01963.1.g00020.1.am.mk Zpz_sc01963.1.g00060.1.sm.mkhc Zpz_sc01963.1.g00110.1.am.mk Zpz_sc01963.1.g00150.1.sm.mkhc Zpz_sc01963.1.g00160.1.sm.mkhc
Zpz_sc01963.1.g00170.1.sm.mk Zpz_sc01963.1.g00180.1.sm.mkhc Zpz_sc01963.1.g00190.1.am.mk Zpz_sc01964.1.g00020.1.am.mk Zpz_sc01964.1.g00050.1.am.mk Zpz_sc01965.1.g00020.1.am.mk Zpz_sc01966.1.g00110.1.am.mk Zpz_sc01966.1.g00120.1.sm.mkhc Zpz_sc01966.1.g00140.1.sm.mkhc Zpz_sc01969.1.g00050.1.sm.mkhc Zpz_sc01969.1.g00080.1.am.mk Zpz_sc01970.1.g00020.1.am.mkhc Zpz_sc01970.1.g00100.1.am.mk Zpz_sc01970.1.g00110.1.am.mk Zpz_sc01971.1.g00020.1.am.mk Zpz_sc01971.1.g00030.1.sm.mkhc Zpz_sc01972.1.g00030.1.sm.mk Zpz_sc01972.1.g00070.1.am.mk Zpz_sc01972.1.g00090.1.am.mk Zpz_sc01975.1.g00070.1.sm.mk Zpz_sc01975.1.g00080.1.sm.mk Zpz_sc01976.1.g00080.1.sm.mk Zpz_sc01976.1.g00090.1.sm.mkhc Zpz_sc01976.1.g00100.1.am.mk Zpz_sc01977.1.g00010.1.am.mk
Zpz_sc01977.1.g00120.1.sm.mk Zpz_sc01977.1.g00140.1.am.mk Zpz_sc01977.1.g00150.1.am.mk Zpz_sc01978.1.g00090.1.sm.mk Zpz_sc01978.1.g00120.1.sm.mkhc Zpz_sc01979.1.g00020.1.am.mk Zpz_sc01979.1.g00050.1.sm.mk Zpz_sc01979.1.g00070.1.am.mk Zpz_sc01979.1.g00080.1.am.mk Zpz_sc01979.1.g00150.1.am.mk Zpz_sc01981.1.g00010.1.am.mk Zpz_sc01982.1.g00050.1.sm.mkhc Zpz_sc01982.1.g00100.1.am.mk Zpz_sc01983.1.g00050.1.sm.mk Zpz_sc01985.1.g00010.1.am.mk Zpz_sc01986.1.g00010.1.am.mk Zpz_sc01986.1.g00040.1.am.mkhc Zpz_sc01986.1.g00070.1.am.mk Zpz_sc01986.1.g00120.1.sm.mkhc Zpz_sc01988.1.g00050.1.sm.mkhc Zpz_sc01988.1.g00130.1.sm.mkhc Zpz_sc01988.1.g00140.1.am.mk Zpz_sc01989.1.g00030.1.es.mkhc Zpz_sc01989.1.g00050.1.am.mkhc Zpz_sc01990.1.g00020.1.am.mk
Zpz_sc01990.1.g00110.1.sm.mkhc Zpz_sc01992.1.g00070.1.am.mk Zpz_sc01993.1.g00050.1.sm.mkhc Zpz_sc01995.1.g00110.1.sm.mkhc Zpz_sc01996.1.g00040.1.sm.mkhc Zpz_sc01996.1.g00120.1.sm.mk Zpz_sc01996.1.g00130.1.am.mk Zpz_sc01996.1.g00140.1.am.mk Zpz_sc01998.1.g00010.1.am.mk Zpz_sc01998.1.g00020.1.am.mk Zpz_sc01998.1.g00030.1.sm.mk Zpz_sc01998.1.g00060.1.am.mk Zpz_sc01998.1.g00070.1.sm.mkhc Zpz_sc01998.1.g00090.1.am.mk Zpz_sc01999.1.g00070.1.sm.mkhc Zpz_sc02001.1.g00010.1.am.mk Zpz_sc02003.1.g00020.1.am.mk Zpz_sc02003.1.g00110.1.sm.mk Zpz_sc02003.1.g00120.1.sm.mkhc Zpz_sc02006.1.g00040.1.am.mkhc Zpz_sc02006.1.g00050.1.am.mk Zpz_sc02006.1.g00090.1.am.mkhc Zpz_sc02006.1.g00110.1.am.mk Zpz_sc02006.1.g00130.1.am.mk Zpz_sc02007.1.g00040.1.sm.mkhc
Zpz_sc02007.1.g00050.1.sm.mkhc Zpz_sc02007.1.g00070.1.sm.mkhc Zpz_sc02007.1.g00100.1.am.mk Zpz_sc02008.1.g00040.1.am.mk Zpz_sc02009.1.g00040.1.am.mk Zpz_sc02009.1.g00080.1.sm.mkhc Zpz_sc02009.1.g00090.1.sm.mk Zpz_sc02009.1.g00110.1.sm.mkhc Zpz_sc02009.1.g00140.1.sm.mk Zpz_sc02009.1.g00160.1.am.mkhc Zpz_sc02009.1.g00170.1.sm.mkhc Zpz_sc02010.1.g00040.1.am.mk Zpz_sc02010.1.g00050.1.sm.mkhc Zpz_sc02010.1.g00070.1.sm.mk Zpz_sc02010.1.g00100.1.sm.mkhc Zpz_sc02011.1.g00020.1.am.mk Zpz_sc02011.1.g00080.1.sm.mk Zpz_sc02012.1.g00020.1.sm.mkhc Zpz_sc02012.1.g00030.1.sm.mk Zpz_sc02012.1.g00110.1.sm.mkhc Zpz_sc02012.1.g00170.1.sm.mkhc Zpz_sc02013.1.g00110.1.sm.mkhc Zpz_sc02013.1.g00140.1.es.mkhc Zpz_sc02013.1.g00150.1.sm.mkhc Zpz_sc02013.1.g00160.1.am.mkhc
Zpz_sc02014.1.g00010.1.sm.mk Zpz_sc02014.1.g00030.1.am.mkhc Zpz_sc02014.1.g00070.1.sm.mk Zpz_sc02016.1.g00020.1.sm.mkhc Zpz_sc02016.1.g00030.1.sm.mk Zpz_sc02016.1.g00130.1.sm.mkhc Zpz_sc02016.1.g00140.1.am.mkhc Zpz_sc02016.1.g00180.1.sm.mkhc Zpz_sc02016.1.g00190.1.sm.mk Zpz_sc02016.1.g00200.1.sm.mkhc Zpz_sc02016.1.g00220.1.am.mk Zpz_sc02018.1.g00030.1.am.mk Zpz_sc02020.1.g00010.1.sm.mkhc Zpz_sc02020.1.g00080.1.es.mkhc Zpz_sc02020.1.g00100.1.am.mkhc Zpz_sc02021.1.g00050.1.sm.mkhc Zpz_sc02021.1.g00100.1.es.mkhc Zpz_sc02022.1.g00010.1.am.mk Zpz_sc02023.1.g00010.1.am.mk Zpz_sc02023.1.g00070.1.sm.mkhc Zpz_sc02024.1.g00030.1.am.mk Zpz_sc02025.1.g00030.1.am.mk Zpz_sc02025.1.g00060.1.am.mk Zpz_sc02025.1.g00080.1.sm.mkhc Zpz_sc02026.1.g00130.1.sm.mkhc
Zpz_sc02028.1.g00030.1.am.mk Zpz_sc02028.1.g00040.1.sm.mk Zpz_sc02028.1.g00050.1.am.mkhc Zpz_sc02028.1.g00110.1.am.mk Zpz_sc02030.1.g00050.1.am.mk Zpz_sc02032.1.g00150.1.am.mkhc Zpz_sc02032.1.g00170.1.sm.mk Zpz_sc02033.1.g00030.1.sm.mk Zpz_sc02036.1.g00080.1.sm.mkhc Zpz_sc02036.1.g00120.1.sm.mk Zpz_sc02037.1.g00010.1.sm.mk Zpz_sc02038.1.g00010.1.am.mk Zpz_sc02040.1.g00050.1.am.mk Zpz_sc02040.1.g00070.1.sm.mkhc Zpz_sc02041.1.g00030.1.am.mk Zpz_sc02041.1.g00090.1.am.mk Zpz_sc02044.1.g00030.1.am.mk Zpz_sc02044.1.g00100.1.sm.mk Zpz_sc02044.1.g00110.1.sm.mk Zpz_sc02045.1.g00140.1.am.mk Zpz_sc02045.1.g00150.1.sm.mk Zpz_sc02047.1.g00030.1.sm.mkhc Zpz_sc02047.1.g00050.1.am.mkhc Zpz_sc02048.1.g00080.1.am.mkhc Zpz_sc02051.1.g00020.1.am.mkhc
Zpz_sc02051.1.g00050.1.sm.mkhc Zpz_sc02052.1.g00090.1.sm.mk Zpz_sc02052.1.g00100.1.am.mk Zpz_sc02054.1.g00040.1.am.mkhc Zpz_sc02054.1.g00100.1.sm.mk Zpz_sc02055.1.g00020.1.am.mk Zpz_sc02055.1.g00030.1.am.mk Zpz_sc02056.1.g00010.1.sm.mk Zpz_sc02056.1.g00020.1.sm.mkhc Zpz_sc02056.1.g00040.1.am.mk Zpz_sc02058.1.g00020.1.sm.mk Zpz_sc02059.1.g00090.1.sm.mkhc Zpz_sc02059.1.g00100.1.am.mk Zpz_sc02060.1.g00030.1.sm.mk Zpz_sc02060.1.g00090.1.sm.mk Zpz_sc02060.1.g00100.1.sm.mk Zpz_sc02060.1.g00110.1.sm.mkhc Zpz_sc02060.1.g00130.1.am.mk Zpz_sc02060.1.g00140.1.am.mk Zpz_sc02061.1.g00020.1.am.mkhc Zpz_sc02061.1.g00030.1.am.mk Zpz_sc02062.1.g00030.1.am.mk Zpz_sc02063.1.g00010.1.sm.mk Zpz_sc02063.1.g00020.1.am.mk Zpz_sc02064.1.g00020.1.am.mk
Zpz_sc02065.1.g00020.1.am.mkhc Zpz_sc02065.1.g00030.1.am.mkhc Zpz_sc02066.1.g00060.1.sm.mk Zpz_sc02067.1.g00030.1.sm.mkhc Zpz_sc02068.1.g00070.1.sm.mkhc Zpz_sc02069.1.g00030.1.sm.mkhc Zpz_sc02069.1.g00140.1.am.mkhc Zpz_sc02070.1.g00070.1.sm.mkhc Zpz_sc02071.1.g00040.1.am.mk Zpz_sc02071.1.g00050.1.sm.mkhc Zpz_sc02071.1.g00080.1.am.mkhc Zpz_sc02071.1.g00090.1.am.mkhc Zpz_sc02072.1.g00060.1.sm.mkhc Zpz_sc02073.1.g00080.1.sm.mkhc Zpz_sc02074.1.g00090.1.sm.mkhc Zpz_sc02074.1.g00120.1.sm.mk Zpz_sc02075.1.g00050.1.sm.mkhc Zpz_sc02075.1.g00080.1.sm.mk Zpz_sc02075.1.g00150.1.sm.mkhc Zpz_sc02075.1.g00160.1.sm.mk Zpz_sc02075.1.g00180.1.sm.mk Zpz_sc02076.1.g00050.1.am.mk Zpz_sc02077.1.g00020.1.am.mk Zpz_sc02077.1.g00060.1.am.mk Zpz_sc02077.1.g00080.1.sm.mkhc
Zpz_sc02077.1.g00090.1.am.mk Zpz_sc02077.1.g00130.1.sm.mkhc Zpz_sc02078.1.g00050.1.sm.mk Zpz_sc02078.1.g00060.1.sm.mk Zpz_sc02079.1.g00070.1.am.mk Zpz_sc02080.1.g00080.1.sm.mk Zpz_sc02080.1.g00090.1.sm.mkhc Zpz_sc02082.1.g00020.1.sm.mk Zpz_sc02082.1.g00040.1.sm.mk Zpz_sc02082.1.g00070.1.sm.mk Zpz_sc02083.1.g00040.1.sm.mk Zpz_sc02083.1.g00100.1.sm.mk Zpz_sc02084.1.g00040.1.sm.mkhc Zpz_sc02084.1.g00050.1.am.mk Zpz_sc02088.1.g00020.1.sm.mk Zpz_sc02088.1.g00050.1.sm.mkhc Zpz_sc02088.1.g00060.1.am.mk Zpz_sc02088.1.g00100.1.sm.mkhc Zpz_sc02088.1.g00110.1.am.mk Zpz_sc02088.1.g00130.1.am.mk Zpz_sc02088.1.g00190.1.sm.mk Zpz_sc02089.1.g00050.1.sm.mk Zpz_sc02089.1.g00080.1.sm.mkhc Zpz_sc02090.1.g00040.1.sm.mkhc Zpz_sc02091.1.g00010.1.sm.mkhc
Zpz_sc02091.1.g00020.1.am.mk Zpz_sc02092.1.g00160.1.am.mk Zpz_sc02092.1.g00170.1.sm.mkhc Zpz_sc02093.1.g00050.1.am.mk Zpz_sc02093.1.g00090.1.sm.mk Zpz_sc02094.1.g00020.1.sm.mkhc Zpz_sc02095.1.g00060.1.es.mkhc Zpz_sc02095.1.g00140.1.sm.mkhc Zpz_sc02095.1.g00160.1.am.mk Zpz_sc02095.1.g00170.1.sm.mk Zpz_sc02096.1.g00040.1.am.mk Zpz_sc02097.1.g00020.1.sm.mkhc Zpz_sc02097.1.g00050.1.am.mk Zpz_sc02098.1.g00020.1.sm.mkhc Zpz_sc02098.1.g00080.1.sm.mk Zpz_sc02099.1.g00070.1.am.mk Zpz_sc02100.1.g00050.1.sm.mkhc Zpz_sc02100.1.g00060.1.am.mk Zpz_sc02100.1.g00080.1.sm.mk Zpz_sc02101.1.g00030.1.am.mk Zpz_sc02101.1.g00050.1.am.mk Zpz_sc02101.1.g00060.1.am.mk Zpz_sc02102.1.g00060.1.sm.mkhc Zpz_sc02102.1.g00070.1.sm.mkhc Zpz_sc02102.1.g00080.1.am.mk
Zpz_sc02102.1.g00100.1.sm.mkhc Zpz_sc02102.1.g00110.1.am.mk Zpz_sc02102.1.g00130.1.sm.mk Zpz_sc02102.1.g00160.1.sm.mk Zpz_sc02106.1.g00120.1.sm.mkhc Zpz_sc02108.1.g00020.1.sm.mkhc Zpz_sc02108.1.g00030.1.am.mk Zpz_sc02108.1.g00040.1.am.mk Zpz_sc02108.1.g00050.1.am.mkhc Zpz_sc02108.1.g00060.1.am.mk Zpz_sc02108.1.g00110.1.sm.mkhc Zpz_sc02109.1.g00050.1.sm.mk Zpz_sc02109.1.g00060.1.sm.mkhc Zpz_sc02109.1.g00080.1.sm.mkhc Zpz_sc02109.1.g00100.1.am.mk Zpz_sc02110.1.g00130.1.am.mk Zpz_sc02110.1.g00160.1.sm.mkhc Zpz_sc02111.1.g00100.1.am.mk Zpz_sc02112.1.g00020.1.am.mkhc Zpz_sc02112.1.g00160.1.sm.mkhc Zpz_sc02113.1.g00010.1.sm.mk Zpz_sc02113.1.g00180.1.am.mk Zpz_sc02114.1.g00030.1.sm.mk Zpz_sc02114.1.g00060.1.sm.mk Zpz_sc02114.1.g00090.1.am.mkhc
Zpz_sc02114.1.g00140.1.sm.mkhc Zpz_sc02115.1.g00040.1.sm.mk Zpz_sc02115.1.g00050.1.sm.mkhc Zpz_sc02116.1.g00080.1.sm.mkhc Zpz_sc02117.1.g00010.1.am.mk Zpz_sc02117.1.g00050.1.sm.mkhc Zpz_sc02117.1.g00170.1.am.mk Zpz_sc02118.1.g00020.1.am.mkhc Zpz_sc02118.1.g00050.1.sm.mk Zpz_sc02118.1.g00100.1.sm.mkhc Zpz_sc02118.1.g00160.1.am.mk Zpz_sc02118.1.g00180.1.am.mk Zpz_sc02119.1.g00010.1.am.mk Zpz_sc02119.1.g00040.1.am.mk Zpz_sc02121.1.g00020.1.am.mk Zpz_sc02121.1.g00030.1.am.mkhc Zpz_sc02121.1.g00040.1.am.mk Zpz_sc02121.1.g00060.1.am.mk Zpz_sc02121.1.g00090.1.am.mk Zpz_sc02124.1.g00080.1.sm.mk Zpz_sc02124.1.g00120.1.am.mkhc Zpz_sc02124.1.g00140.1.sm.mkhc Zpz_sc02126.1.g00050.1.sm.mkhc Zpz_sc02126.1.g00070.1.sm.mkhc Zpz_sc02126.1.g00080.1.am.mk
Zpz_sc02126.1.g00090.1.sm.mk Zpz_sc02126.1.g00110.1.am.mk Zpz_sc02127.1.g00050.1.am.mk Zpz_sc02130.1.g00030.1.sm.mkhc Zpz_sc02130.1.g00050.1.sm.mk Zpz_sc02130.1.g00100.1.sm.mkhc Zpz_sc02131.1.g00040.1.am.mk Zpz_sc02131.1.g00070.1.am.mkhc Zpz_sc02131.1.g00080.1.sm.mk Zpz_sc02131.1.g00100.1.sm.mk Zpz_sc02132.1.g00030.1.am.mk Zpz_sc02132.1.g00050.1.am.mk Zpz_sc02132.1.g00110.1.sm.mk Zpz_sc02133.1.g00010.1.am.mk Zpz_sc02133.1.g00020.1.am.mk Zpz_sc02133.1.g00130.1.sm.mk Zpz_sc02133.1.g00140.1.am.mkhc Zpz_sc02135.1.g00020.1.sm.mk Zpz_sc02137.1.g00040.1.sm.mkhc Zpz_sc02137.1.g00110.1.am.mk Zpz_sc02137.1.g00120.1.am.mk Zpz_sc02138.1.g00010.1.am.mk Zpz_sc02138.1.g00030.1.am.mkhc Zpz_sc02138.1.g00040.1.sm.mkhc Zpz_sc02141.1.g00050.1.am.mk
Zpz_sc02142.1.g00010.1.sm.mk Zpz_sc02142.1.g00060.1.sm.mk Zpz_sc02143.1.g00020.1.am.mk Zpz_sc02144.1.g00120.1.sm.mk Zpz_sc02144.1.g00130.1.sm.mkhc Zpz_sc02144.1.g00150.1.am.mk Zpz_sc02144.1.g00160.1.am.mk Zpz_sc02144.1.g00170.1.sm.mkhc Zpz_sc02144.1.g00190.1.am.mk Zpz_sc02146.1.g00020.1.sm.mkhc Zpz_sc02146.1.g00030.1.sm.mkhc Zpz_sc02146.1.g00040.1.sm.mk Zpz_sc02147.1.g00060.1.sm.mk Zpz_sc02147.1.g00070.1.sm.mkhc Zpz_sc02148.1.g00060.1.am.mk Zpz_sc02148.1.g00070.1.sm.mkhc Zpz_sc02150.1.g00020.1.sm.mkhc Zpz_sc02153.1.g00020.1.sm.mk Zpz_sc02153.1.g00030.1.am.mk Zpz_sc02153.1.g00160.1.sm.mkhc Zpz_sc02154.1.g00010.1.sm.mkhc Zpz_sc02155.1.g00020.1.sm.mkhc Zpz_sc02155.1.g00060.1.sm.mk Zpz_sc02155.1.g00150.1.sm.mkhc Zpz_sc02155.1.g00160.1.sm.mk
Zpz_sc02156.1.g00040.1.am.mk Zpz_sc02156.1.g00070.1.am.mk Zpz_sc02156.1.g00080.1.am.mk Zpz_sc02156.1.g00100.1.am.mk Zpz_sc02156.1.g00140.1.sm.mk Zpz_sc02156.1.g00150.1.sm.mkhc Zpz_sc02157.1.g00040.1.sm.mkhc Zpz_sc02159.1.g00010.1.am.mk Zpz_sc02159.1.g00050.1.sm.mkhc Zpz_sc02159.1.g00110.1.sm.mk Zpz_sc02159.1.g00120.1.am.mk Zpz_sc02159.1.g00130.1.sm.mkhc Zpz_sc02161.1.g00020.1.am.mk Zpz_sc02162.1.g00030.1.sm.mk Zpz_sc02162.1.g00080.1.am.mk Zpz_sc02162.1.g00100.1.am.mk Zpz_sc02164.1.g00010.1.am.mk Zpz_sc02164.1.g00060.1.am.mk Zpz_sc02165.1.g00020.1.sm.mk Zpz_sc02166.1.g00060.1.sm.mk Zpz_sc02166.1.g00070.1.sm.mk Zpz_sc02168.1.g00010.1.am.mk Zpz_sc02168.1.g00020.1.am.mk Zpz_sc02168.1.g00090.1.sm.mkhc Zpz_sc02170.1.g00010.1.am.mk
Zpz_sc02173.1.g00120.1.sm.mk Zpz_sc02174.1.g00020.1.sm.mk Zpz_sc02174.1.g00030.1.sm.mkhc Zpz_sc02179.1.g00020.1.sm.mkhc Zpz_sc02181.1.g00010.1.sm.mk Zpz_sc02181.1.g00070.1.am.mk Zpz_sc02181.1.g00080.1.am.mk Zpz_sc02181.1.g00100.1.sm.mkhc Zpz_sc02182.1.g00010.1.sm.mkhc Zpz_sc02182.1.g00090.1.sm.mkhc Zpz_sc02182.1.g00100.1.sm.mkhc Zpz_sc02183.1.g00050.1.sm.mk Zpz_sc02185.1.g00030.1.sm.mkhc Zpz_sc02185.1.g00040.1.sm.mkhc Zpz_sc02185.1.g00080.1.sm.mkhc Zpz_sc02185.1.g00100.1.sm.mkhc Zpz_sc02189.1.g00040.1.sm.mkhc Zpz_sc02189.1.g00090.1.am.mk Zpz_sc02190.1.g00100.1.sm.mk Zpz_sc02190.1.g00120.1.sm.mkhc Zpz_sc02191.1.g00020.1.sm.mkhc Zpz_sc02192.1.g00010.1.sm.mkhc Zpz_sc02193.1.g00070.1.sm.mkhc Zpz_sc02193.1.g00100.1.sm.mk Zpz_sc02195.1.g00010.1.am.mk
Zpz_sc02197.1.g00080.1.sm.mk Zpz_sc02197.1.g00100.1.sm.mk Zpz_sc02198.1.g00050.1.am.mk Zpz_sc02201.1.g00020.1.sm.mk Zpz_sc02201.1.g00050.1.sm.mk Zpz_sc02202.1.g00010.1.am.mk Zpz_sc02202.1.g00040.1.sm.mkhc Zpz_sc02202.1.g00050.1.sm.mkhc Zpz_sc02203.1.g00030.1.sm.mk Zpz_sc02204.1.g00010.1.am.mk Zpz_sc02204.1.g00030.1.sm.mkhc Zpz_sc02204.1.g00090.1.sm.mkhc Zpz_sc02204.1.g00100.1.sm.mk Zpz_sc02204.1.g00110.1.sm.mkhc Zpz_sc02206.1.g00020.1.sm.mk Zpz_sc02206.1.g00080.1.am.mk Zpz_sc02206.1.g00100.1.am.mkhc Zpz_sc02206.1.g00110.1.am.mk Zpz_sc02206.1.g00120.1.sm.mk Zpz_sc02207.1.g00030.1.sm.mk Zpz_sc02207.1.g00040.1.sm.mkhc Zpz_sc02207.1.g00120.1.am.mk Zpz_sc02209.1.g00020.1.am.mk Zpz_sc02209.1.g00070.1.sm.mkhc Zpz_sc02210.1.g00020.1.sm.mkhc
Zpz_sc02210.1.g00050.1.sm.mkhc Zpz_sc02210.1.g00060.1.sm.mk Zpz_sc02210.1.g00070.1.sm.mkhc Zpz_sc02210.1.g00080.1.am.mk Zpz_sc02210.1.g00090.1.sm.mkhc Zpz_sc02213.1.g00020.1.sm.mkhc Zpz_sc02213.1.g00030.1.am.mk Zpz_sc02213.1.g00040.1.sm.mk Zpz_sc02213.1.g00120.1.sm.mkhc Zpz_sc02213.1.g00130.1.am.mk Zpz_sc02214.1.g00030.1.sm.mk Zpz_sc02217.1.g00010.1.am.mk Zpz_sc02218.1.g00030.1.sm.mk Zpz_sc02218.1.g00040.1.sm.mkhc Zpz_sc02218.1.g00090.1.sm.mkhc Zpz_sc02219.1.g00030.1.sm.mkhc Zpz_sc02219.1.g00040.1.sm.mkhc Zpz_sc02220.1.g00010.1.am.mk Zpz_sc02220.1.g00020.1.sm.mk Zpz_sc02220.1.g00030.1.sm.mkhc Zpz_sc02220.1.g00050.1.am.mkhc Zpz_sc02220.1.g00060.1.am.mkhc Zpz_sc02221.1.g00010.1.am.mk Zpz_sc02221.1.g00020.1.am.mk Zpz_sc02221.1.g00060.1.sm.mkhc
Zpz_sc02221.1.g00090.1.am.mk Zpz_sc02222.1.g00040.1.am.mk Zpz_sc02222.1.g00090.1.sm.mkhc Zpz_sc02223.1.g00060.1.sm.mk Zpz_sc02223.1.g00080.1.am.mk Zpz_sc02224.1.g00020.1.am.mk Zpz_sc02224.1.g00050.1.sm.mkhc Zpz_sc02224.1.g00060.1.sm.mkhc Zpz_sc02226.1.g00050.1.sm.mk Zpz_sc02227.1.g00020.1.sm.mkhc Zpz_sc02227.1.g00030.1.sm.mkhc Zpz_sc02227.1.g00130.1.sm.mkhc Zpz_sc02228.1.g00030.1.sm.mkhc Zpz_sc02228.1.g00040.1.sm.mkhc Zpz_sc02228.1.g00050.1.am.mkhc Zpz_sc02228.1.g00060.1.sm.mkhc Zpz_sc02228.1.g00070.1.sm.mk Zpz_sc02228.1.g00090.1.am.mk Zpz_sc02229.1.g00050.1.sm.mk Zpz_sc02229.1.g00070.1.sm.mk Zpz_sc02230.1.g00060.1.am.mk Zpz_sc02233.1.g00010.1.sm.mkhc Zpz_sc02233.1.g00040.1.sm.mk Zpz_sc02235.1.g00030.1.sm.mkhc Zpz_sc02235.1.g00040.1.am.mk
Zpz_sc02235.1.g00070.1.am.mk Zpz_sc02235.1.g00080.1.am.mk Zpz_sc02235.1.g00120.1.sm.mkhc Zpz_sc02235.1.g00130.1.sm.mk Zpz_sc02236.1.g00010.1.am.mk Zpz_sc02236.1.g00030.1.am.mk Zpz_sc02236.1.g00090.1.am.mk Zpz_sc02236.1.g00100.1.am.mk Zpz_sc02238.1.g00090.1.am.mk Zpz_sc02239.1.g00020.1.sm.mkhc Zpz_sc02239.1.g00040.1.am.mk Zpz_sc02239.1.g00050.1.am.mk Zpz_sc02239.1.g00060.1.am.mkhc Zpz_sc02240.1.g00010.1.sm.mk Zpz_sc02240.1.g00070.1.sm.mk Zpz_sc02240.1.g00090.1.am.mkhc Zpz_sc02240.1.g00110.1.sm.mk Zpz_sc02241.1.g00020.1.am.mk Zpz_sc02241.1.g00040.1.sm.mk Zpz_sc02242.1.g00010.1.sm.mk Zpz_sc02242.1.g00020.1.sm.mkhc Zpz_sc02242.1.g00030.1.sm.mk Zpz_sc02242.1.g00180.1.sm.mk Zpz_sc02243.1.g00060.1.sm.mkhc Zpz_sc02243.1.g00070.1.am.mk
